Tetrahydrofolate biosynthesis in Desulfotignum phosphitoxidans DSM 13687

Class: Cofactor biosynthesis. Proteins placed by automatic annotation (unreviewed entries).

Sub-pathway: 7,8-dihydrofolate from 2-amino-4-hydroxy-6-hydroxymethyl-7,8-dihydropteridine diphosphate and 4-aminobenzoate
Step 1 of 2: dihydropteroate synthase (EC 2.5.1.15). Genes: folP (Dpo_14c00440, S0FS74)
  (7,8-dihydropterin-6-yl)methyl diphosphate + 4-aminobenzoate = 7,8-dihydropteroate + diphosphate [RHEA:19949]
Step 2 of 2: tetrahydrofolate synthase (EC 6.3.2.17); dihydrofolate synthase (EC 6.3.2.12). Genes: folC (Dpo_4c01120, S0FXX1)
  (6S)-5,6,7,8-tetrahydrofolyl-(gamma-L-Glu)(n) + L-glutamate + ATP = (6S)-5,6,7,8-tetrahydrofolyl-(gamma-L-Glu)(n+1) + ADP + phosphate + H(+) [RHEA:10580]
  7,8-dihydropteroate + L-glutamate + ATP = 7,8-dihydrofolate + ADP + phosphate + H(+) [RHEA:23584]
  (6R)-5,10-methylenetetrahydrofolyl-(gamma-L-Glu)(n) + L-glutamate + ATP = (6R)-5,10-methylenetetrahydrofolyl-(gamma-L-Glu)(n+1) + ADP + phosphate + H(+) [RHEA:51912]
  10-formyltetrahydrofolyl-(gamma-L-Glu)(n) + L-glutamate + ATP = 10-formyltetrahydrofolyl-(gamma-L-Glu)(n+1) + ADP + phosphate + H(+) [RHEA:51904]

Not placed at a step:
Other members. Genes: folK (Dpo_2c03040, S0G766)
